Organism: Sus scrofa

Inferred computationally, by protein orthology, from the curated human pathway; names of forms and residue numbers follow that pathway's proteins.

Steps (the source gives no order):

(1) SLC36A1-mediated uptake of glycine, proline, and alanine
Inputs: ligands of SLC36A1 [extracellular region] + H+ [extracellular region]
Outputs: ligands of SLC36A1 [cytosol] + H+ [cytosol]
Catalysed by: SLC36A1 [plasma membrane], amino acid transmembrane transporter activity
Where:
  ligands of SLC36A1 = any of Gly, L-Pro, L-Ala
  Gly = glycine zwitterion
  L-Pro = L-proline zwitterion
  L-Ala = L-alanine zwitterion
PMID: 12527723
Follows, from another pathway: SLC1A4-mediated exchange of extracellular alanine for cytosolic serine, threonine, or cysteine

(2) SLC36A2 cotransports Gly, L-Pro with H+ from extracellular region to cytosol
Inputs: Gly, L-Pro [extracellular region] + H+ [extracellular region]
Outputs: H+ [cytosol] + Gly, L-Pro [cytosol]
Catalysed by: SLC36A2 [plasma membrane], amino acid transmembrane transporter activity
Where:
  Gly, L-Pro = any of Gly, L-Pro
PMID: 12809675

Genes (2): SLC36A1, SLC36A2

Name of the pathway: Proton-coupled neutral amino acid transporters
Reactome R-SSC-428559

Parent pathway: SLC-mediated transport of amino acids

PMID: 12748860